# RNA biosynthesis > RNA polymerase III-dependent transcription > TFIIIf transcription factor heterodimer > small subunit

Organism: Phyllostachys edulis
Source: MapMan bin assignment (PLAZA 5.0)

Genes assigned to this bin (1):
- PH02Gene43460

Identifier: 15.4.6.1
Parent bin: RNA biosynthesis > RNA polymerase III-dependent transcription > TFIIIf transcription factor heterodimer
